A KEGG organism pathway
Organism: Aureibaculum algae (Prokaryotes > Bacteria > Bacteroidota > Aureibaculum)
Genes are placed on KEGG's reference pathway by orthology. The organism may not use every step.

Genes
- htpG (FF125_06610): molecular chaperone HtpG [K04079]
- FF125_08560: Hsp20/alpha crystallin family protein [K13993]
- FF125_09970: Hsp20/alpha crystallin family protein [K13993]
- FF125_17480: Hsp20/alpha crystallin family protein [K13993]

The pathway described above: Protein processing in endoplasmic reticulum - Aureibaculum algae
KEGG pathway fbe04141
Class: Genetic Information Processing > Folding, sorting and degradation

The endoplasmic reticulum (ER) is a subcellular organelle where proteins are folded with the help of lumenal chaperones. Newly synthesized peptides enter the ER via the sec61 pore and are glycosylated. Correctly folded proteins are packaged into transport vesicles that shuttle them to the Golgi complex. Misfolded proteins are retained within the ER lumen in complex with molecular chaperones. Proteins that are terminally misfolded bind to BiP and are directed toward degradation through the proteasome in a process called ER-associated degradation (ERAD). Accumulation of misfolded proteins in the ER causes ER stress and activates a signaling pathway called the unfolded protein response (UPR). In certain severe situations, however, the protective mechanisms activated by the UPR are not sufficient to restore normal ER function and cells die by apoptosis.
